Pyridoxine 5'-phosphate biosynthesis in Cereibacter changlensis JA139

Class: Cofactor biosynthesis. Proteins placed by automatic annotation (unreviewed entries).

Sub-pathway: pyridoxine 5'-phosphate from D-erythrose 4-phosphate
Step 4 of 5: 4-hydroxythreonine-4-phosphate dehydrogenase (EC 1.1.1.262). Genes: pdxA (C5F48_01180, A0A2T4K0G2)
  4-(phosphooxy)-L-threonine + NAD(+) = 3-amino-2-oxopropyl phosphate + CO2 + NADH [RHEA:32275]
Step 5 of 5: pyridoxine 5'-phosphate synthase (EC 2.6.99.2). Genes: pdxJ (C5F48_08565, A0A2T4JW66)
  3-amino-2-oxopropyl phosphate + 1-deoxy-D-xylulose 5-phosphate = pyridoxine 5'-phosphate + phosphate + 2 H2O + H(+) [RHEA:15265]
